One subsystem of EMBL GEMs Hydrogenobacter thermophilus TK 6, a genome-scale metabolic model of Hydrogenobacter thermophilus TK 6: 4 reactions and 2 genes.
The model file names no subsystems; reactions are grouped by the subsystem or pathway that their identifiers have in BiGG, VMH, KEGG or MetaCyc, so a group may be only a fragment of its pathway.

reaction | equation | compartment | EC | gene rule | PMID
Adenosine 5'-phosphosulfate reductase; | Adenosine 5'-phosphosulfate + Reduced thioredoxin -> AMP + 2 H+ + Sulfite + Oxidized thioredoxin | cytosol | 1.8.4.10 | WP_012963090.1 or WP_012963177.1 | -
Sulfite reductase (ferredoxin dependent) | 8 H+ + Sulfite + 3 Ferredoxin (reduced form 4:2) -> 3 H2O + Hydrogen sulfide + 3 Ferredoxin (oxidized form 4:2) | cytosol | - | - | -
Thiosulfate Reductase | 2 Reduced glutathione + Thiosulfate <-> Oxidized glutathione + Hydrogen sulfide + Sulfite | cytosol | 2.8.1.3 | - | -
Sulfite reductase (menaquinol) periplasmic | 3 Menaquinol 8 [cytosol] + 2 H+ [periplasm] + Sulfite [periplasm] -> 3 Menaquinone 8 [cytosol] + 3 H2O [periplasm] + Hydrogen sulfide [periplasm] | several | - | - | -

Subsystem: Sulfur metabolism